L-cysteine biosynthesis in Saccharothrix syringae

Class: Amino-acid biosynthesis. Proteins placed by automatic annotation (unreviewed entries).

Sub-pathway: L-cysteine from L-homocysteine and L-serine
Step 1 of 2: cystathionine beta-synthase (EC 4.2.1.22). Genes: EKG83_03690 (A0A5Q0HDT4)
  L-homocysteine + L-serine = L,L-cystathionine + H2O [RHEA:10112]
